Sesquiterpenoid and triterpenoid biosynthesis in Rhodotorula toruloides
Subsystem of IMPORTMODELS (hanpo-GEM), a genome-scale metabolic model of Rhodotorula toruloides. It holds 3 reactions and 2 genes.

1. squalene epoxidase (NAD), EC 1.14.14.17
   H+ + NADH + oxygen + squalene => (S)-2,3-epoxysqualene + H2O + NAD  (endoplasmic reticulum)
   Genes: RHTO_01745
   Note: Included by getModelFromHomology

2. squalene epoxidase (NADP), EC 1.14.14.17
   H+ + NADPH + oxygen + squalene => (S)-2,3-epoxysqualene + H2O + NADP(+)  (endoplasmic reticulum)
   Genes: RHTO_01745
   Note: Included by getModelFromHomology

3. squalene synthase, EC 2.5.1.21
   2 farnesyl diphosphate + H+ + NADPH => 2 diphosphate + NADP(+) + squalene  (cytoplasm)
   Genes: RHTO_02590
   Note: Included by getModelFromHomology

Genes: RHTO_01745, RHTO_02590